Organism: Pseudotabrizicola alkalilacus. Proteins placed by automatic annotation (unreviewed entries).

Member: glucose-6-phosphate isomerase (EC 5.3.1.9). Genes: pgi (D1012_07460, A0A411Z3Z1)
  alpha-D-glucose 6-phosphate = beta-D-fructose 6-phosphate [RHEA:11816]
Member: triose-phosphate isomerase (EC 5.3.1.1). Genes: tpiA (D1012_08300, A0A411Z472)
  D-glyceraldehyde 3-phosphate = dihydroxyacetone phosphate [RHEA:18585]
Member: phosphoenolpyruvate carboxykinase (ATP) (EC 4.1.1.49). Genes: pckA (D1012_05580, A0A411Z5E9)
  oxaloacetate + ATP = phosphoenolpyruvate + ADP + CO2 [RHEA:18617]
Member: pyruvate carboxylase (EC 6.4.1.1). Genes: D1012_13400 (A0A411Z0S5)
  hydrogencarbonate + pyruvate + ATP = oxaloacetate + ADP + phosphate + H(+) [RHEA:20844]

Pathway: gluconeogenesis (carbohydrate biosynthesis) in Pseudotabrizicola alkalilacus.
